Biosynthesis of various other secondary metabolites - Streptomyces paludis
KEGG pathway spad00997
Organism: Streptomyces paludis (Prokaryotes > Bacteria > Actinomycetota > Streptomyces)
Derived from the reference map by orthology, which does not show that the pathway is active here.
Only part of this genome's gene assignments is listed here.
Class: Metabolism > Biosynthesis of other secondary metabolites

Grixazone biosynthesis, aspartate 4-semialdehyde => grixazone B (module M00905, partly present)
Step 1: L-Aspartate 4-semialdehyde => 2-Amino-4,5-dihydroxy-6-oxo-7-(phosphooxy)heptanoate. 2-Amino-4,5-dihydroxy-6-oxo-7-(phosphooxy)heptanoate <=> Glycerone phosphate + L-Aspartate 4-semialdehyde (R10673, EC 4.1.2.56). Catalysed by 2-amino-4,5-dihydroxy-6-oxo-7-(phosphooxy)heptanoate synthase: DVK44_19840.
Step 2: 2-Amino-4,5-dihydroxy-6-oxo-7-(phosphooxy)heptanoate => 3-Amino-4-hydroxybenzoate. 2-Amino-4,5-dihydroxy-6-oxo-7-(phosphooxy)heptanoate <=> 3-Amino-4-hydroxybenzoate + Orthophosphate + 2 H2O (R10469, EC 4.1.99.20). Catalysed by 3-amino-4-hydroxybenzoic acid synthase: DVK44_19835.
Step 3: 3-Amino-4-hydroxybenzoate => Grixazone B. Reaction R10720.

Further reactions
- Dimethylallyl diphosphate + Isopentenyl diphosphate <=> Diphosphate + Geranyl diphosphate (R01658, EC 2.5.1.1). Catalysed by geranylgeranyl diphosphate synthase, type I: DVK44_09720, DVK44_10555, DVK44_17730, DVK44_19850, DVK44_23860, DVK44_30850.
- Geranyl diphosphate + Isopentenyl diphosphate <=> Diphosphate + trans,trans-Farnesyl diphosphate (R02003, EC 2.5.1.10). Catalysed by geranylgeranyl diphosphate synthase, type I: DVK44_09720, DVK44_10555, DVK44_17730, DVK44_19850, DVK44_23860, DVK44_30850.
- trans,trans-Farnesyl diphosphate + Isopentenyl diphosphate <=> Diphosphate + Geranylgeranyl diphosphate (R02061, EC 2.5.1.29). Catalysed by geranylgeranyl diphosphate synthase, type I: DVK44_09720, DVK44_10555, DVK44_17730, DVK44_19850, DVK44_23860, DVK44_30850.
